Oxidoreductases: acting on the aldehyde or oxo group of donors (EC 1.2) in the metabolic network rhea_VIBCH of Vibrio cholerae serotype O1 (strain ATCC 39315 / El Tor Inaba N16961)

- succinylglutamate-semialdehyde dehydrogenase: NADH + N-succinyl-L-glutamate + 2 H(+) <=> NAD(+) + N-succinyl-L-glutamate 5-semialdehyde + H2O [generic compartment 1]. Genes: VC_2616. EC 1.2.1.71
- glutamyl-tRNA reductase: tRNA(Glu) + NADP(+) + (S)-4-amino-5-oxopentanoate <=> NADPH + L-Glutamyl-tRNA(Glu) [generic compartment 1]. Genes: VC_2180. EC 1.2.1.70
- aldehyde dehydrogenase (NAD(+)): NADH + a carboxylate <=> NAD(+) + an aldehyde + H2O [generic compartment 1]. Genes: VC_0819. EC 1.2.1.3
- N-acetyl-gamma-glutamyl-phosphate reductase: N-acetyl-L-glutamate 5-semialdehyde + NADP(+) + phosphate <=> NADPH + N-acetyl-L-glutamyl 5-phosphate + H(+) [generic compartment 1]. Genes: VC_2644. EC 1.2.1.38
- aspartate-semialdehyde dehydrogenase: 4-phospho-L-aspartate + NADPH + H(+) <=> NADP(+) + L-aspartate 4-semialdehyde + phosphate [generic compartment 1]. Genes: VC_2036 or VC_2107. EC 1.2.1.11
- erythrose-4-phosphate dehydrogenase: NADH + 4-phospho-D-erythronate + 2 H(+) <=> NAD(+) + D-erythrose 4-phosphate + H2O [generic compartment 1]. Genes: VC_0476. EC 1.2.1.72
- glutamate-5-semialdehyde dehydrogenase: L-glutamate 5-semialdehyde + NADP(+) + phosphate <=> L-glutamyl 5-phosphate + NADPH + H(+) [generic compartment 1]. Genes: VC_2273. EC 1.2.1.41
